# Fatty acid degradation - Brevibacillus parabrevis
KEGG pathway bpab00071
Organism: Brevibacillus parabrevis (Prokaryotes > Bacteria > Bacilli > Brevibacillus)
Genes are placed on KEGG's reference pathway by orthology. The organism may not use every step.
Class: Metabolism > Lipid metabolism

beta-Oxidation (module M00087, partly present)
1) Palmitoyl-CoA => trans-Hexadec-2-enoyl-CoA. Reaction R01279. No gene is listed for this step.
2) trans-Hexadec-2-enoyl-CoA <=> (S)-3-Hydroxyhexadecanoyl-CoA. (S)-3-Hydroxyhexadecanoyl-CoA <=> trans-Hexadec-2-enoyl-CoA + H2O (R04738, EC 4.2.1.17). Catalysed by enoyl-CoA hydratase: PSE45_23905; enoyl-CoA hydratase: PSE45_08370, PSE45_27410.
3) (S)-3-Hydroxyhexadecanoyl-CoA <=> 3-Oxopalmitoyl-CoA. (S)-3-Hydroxyhexadecanoyl-CoA + NAD+ <=> 3-Oxopalmitoyl-CoA + NADH + H+ (R04737, EC 1.1.1.35). Catalysed by 3-hydroxyacyl-CoA dehydrogenase: PSE45_23355.
4) 3-Oxopalmitoyl-CoA <=> Tetradecanoyl-CoA + Acetyl-CoA. Tetradecanoyl-CoA + Acetyl-CoA <=> CoA + 3-Oxopalmitoyl-CoA (R03991, EC 2.3.1.16). Catalysed by acetyl-CoA acyltransferase: PSE45_23350.
5) Tetradecanoyl-CoA => trans-Tetradec-2-enoyl-CoA. Reaction R03990. No gene is listed for this step.
6) trans-Tetradec-2-enoyl-CoA <=> (S)-3-Hydroxytetradecanoyl-CoA. (S)-3-Hydroxytetradecanoyl-CoA <=> trans-Tetradec-2-enoyl-CoA + H2O (R04740, EC 4.2.1.17). Catalysed by enoyl-CoA hydratase: PSE45_23905; enoyl-CoA hydratase: PSE45_08370, PSE45_27410.
7) (S)-3-Hydroxytetradecanoyl-CoA <=> 3-Oxotetradecanoyl-CoA. (S)-3-Hydroxytetradecanoyl-CoA + NAD+ <=> 3-Oxotetradecanoyl-CoA + NADH (R04739, EC 1.1.1.35). Catalysed by 3-hydroxyacyl-CoA dehydrogenase: PSE45_23355.
8) 3-Oxotetradecanoyl-CoA <=> Lauroyl-CoA + Acetyl-CoA. Lauroyl-CoA + Acetyl-CoA <=> CoA + 3-Oxotetradecanoyl-CoA (R03858, EC 2.3.1.16). Catalysed by acetyl-CoA acyltransferase: PSE45_23350.
9) Lauroyl-CoA => 2-trans-Dodecenoyl-CoA. Reaction R03857. No gene is listed for this step.
10) 2-trans-Dodecenoyl-CoA <=> (S)-3-Hydroxydodecanoyl-CoA. (S)-3-Hydroxydodecanoyl-CoA <=> 2-trans-Dodecenoyl-CoA + H2O (R04170, EC 4.2.1.17). Catalysed by enoyl-CoA hydratase: PSE45_23905; enoyl-CoA hydratase: PSE45_08370, PSE45_27410.
11) (S)-3-Hydroxydodecanoyl-CoA <=> 3-Oxododecanoyl-CoA. (S)-3-Hydroxydodecanoyl-CoA + NAD+ <=> 3-Oxododecanoyl-CoA + NADH + H+ (R04741, EC 1.1.1.35). Catalysed by 3-hydroxyacyl-CoA dehydrogenase: PSE45_23355.
12) 3-Oxododecanoyl-CoA <=> Decanoyl-CoA + Acetyl-CoA. Decanoyl-CoA + Acetyl-CoA <=> CoA + 3-Oxododecanoyl-CoA (R04742, EC 2.3.1.16). Catalysed by acetyl-CoA acyltransferase: PSE45_23350.
13) Decanoyl-CoA => trans-Dec-2-enoyl-CoA. Reaction R04754. No gene is listed for this step.
14) trans-Dec-2-enoyl-CoA <=> (S)-Hydroxydecanoyl-CoA. (S)-Hydroxydecanoyl-CoA <=> trans-Dec-2-enoyl-CoA + H2O (R04744, EC 4.2.1.17). Catalysed by enoyl-CoA hydratase: PSE45_23905; enoyl-CoA hydratase: PSE45_08370, PSE45_27410.
15) (S)-Hydroxydecanoyl-CoA <=> 3-Oxodecanoyl-CoA. (S)-Hydroxydecanoyl-CoA + NAD+ <=> 3-Oxodecanoyl-CoA + NADH + H+ (R04743, EC 1.1.1.35). Catalysed by 3-hydroxyacyl-CoA dehydrogenase: PSE45_23355.
16) 3-Oxodecanoyl-CoA <=> Octanoyl-CoA + Acetyl-CoA. Octanoyl-CoA + Acetyl-CoA <=> CoA + 3-Oxodecanoyl-CoA (R03778, EC 2.3.1.16). Catalysed by acetyl-CoA acyltransferase: PSE45_23350.
17) Octanoyl-CoA => trans-Oct-2-enoyl-CoA. Reaction R03777. No gene is listed for this step.
18) trans-Oct-2-enoyl-CoA <=> (S)-3-Hydroxyoctanoyl-CoA. (S)-3-Hydroxyoctanoyl-CoA <=> trans-Oct-2-enoyl-CoA + H2O (R04746, EC 4.2.1.17). Catalysed by enoyl-CoA hydratase: PSE45_23905; enoyl-CoA hydratase: PSE45_08370, PSE45_27410.
19) (S)-3-Hydroxyoctanoyl-CoA <=> 3-Oxooctanoyl-CoA. (S)-3-Hydroxyoctanoyl-CoA + NAD+ <=> 3-Oxooctanoyl-CoA + NADH + H+ (R04745, EC 1.1.1.35). Catalysed by 3-hydroxyacyl-CoA dehydrogenase: PSE45_23355.
20) 3-Oxooctanoyl-CoA <=> Hexanoyl-CoA + Acetyl-CoA. Hexanoyl-CoA + Acetyl-CoA <=> CoA + 3-Oxooctanoyl-CoA (R04747, EC 2.3.1.16). Catalysed by acetyl-CoA acyltransferase: PSE45_23350.
21) Hexanoyl-CoA => trans-Hex-2-enoyl-CoA. Hexanoyl-CoA + FAD <=> trans-Hex-2-enoyl-CoA + FADH2 (R04751, EC 1.3.8.1). Catalysed by butyryl-CoA dehydrogenase: PSE45_26140.
22) trans-Hex-2-enoyl-CoA <=> (S)-Hydroxyhexanoyl-CoA. (S)-Hydroxyhexanoyl-CoA <=> trans-Hex-2-enoyl-CoA + H2O (R04749, EC 4.2.1.17). Catalysed by enoyl-CoA hydratase: PSE45_23905.
23) (S)-Hydroxyhexanoyl-CoA <=> 3-Oxohexanoyl-CoA. (S)-Hydroxyhexanoyl-CoA + NAD+ <=> 3-Oxohexanoyl-CoA + NADH + H+ (R04748, EC 1.1.1.35). Catalysed by 3-hydroxyacyl-CoA dehydrogenase: PSE45_23355.
24) 3-Oxohexanoyl-CoA <=> Butanoyl-CoA + Acetyl-CoA. Acetyl-CoA + Butanoyl-CoA <=> CoA + 3-Oxohexanoyl-CoA (R01177, EC 2.3.1.16, 2.3.1.9). Catalysed by acetyl-CoA C-acetyltransferase: PSE45_08350, PSE45_10830, PSE45_23885, PSE45_25950, PSE45_26155; acetyl-CoA acyltransferase: PSE45_23350.
25) Butanoyl-CoA => Crotonoyl-CoA. Butanoyl-CoA + FAD <=> FADH2 + Crotonoyl-CoA (R01175, EC 1.3.8.1). Catalysed by butyryl-CoA dehydrogenase: PSE45_26140.
26) Crotonoyl-CoA <=> (S)-3-Hydroxybutanoyl-CoA. (S)-3-Hydroxybutanoyl-CoA <=> Crotonoyl-CoA + H2O (R03026, EC 4.2.1.17). Catalysed by enoyl-CoA hydratase: PSE45_23905; enoyl-CoA hydratase: PSE45_08370, PSE45_27410.
27) (S)-3-Hydroxybutanoyl-CoA <=> Acetoacetyl-CoA. (S)-3-Hydroxybutanoyl-CoA + NAD+ <=> Acetoacetyl-CoA + NADH + H+ (R01975, EC 1.1.1.35). Catalysed by 3-hydroxyacyl-CoA dehydrogenase: PSE45_23355.
28) Acetoacetyl-CoA <=> Acetyl-CoA. 2 Acetyl-CoA <=> CoA + Acetoacetyl-CoA (R00238, EC 2.3.1.16, 2.3.1.9). Catalysed by acetyl-CoA C-acetyltransferase: PSE45_08350, PSE45_10830, PSE45_23885, PSE45_25950, PSE45_26155; acetyl-CoA acyltransferase: PSE45_23350.

Further reactions
- Hexadecanoic acid <=> Palmitoyl-CoA. ATP + Hexadecanoic acid + CoA <=> AMP + Palmitoyl-CoA + Diphosphate (R01280, EC 6.2.1.3). Catalysed by long-chain-fatty-acid---CoA ligase: PSE45_08360, PSE45_13760.
- Acyl-carrier protein + Long-chain fatty acid <=> Long-chain acyl-[acyl-carrier protein]. ATP + Long-chain fatty acid + Acyl-carrier protein <=> AMP + Diphosphate + Long-chain acyl-[acyl-carrier protein] (R01406, EC 6.2.1.20). Catalysed by acyl-[acyl-carrier-protein]-phospholipid O-acyltransferase / long-chain-fatty-acid--[acyl-carrier-protein] ligase: PSE45_26885.
- Primary alcohol <=> Aldehyde. Primary alcohol + NAD+ <=> Aldehyde + NADH + H+ (R00623, EC 1.1.1.1). Catalysed by alcohol dehydrogenase: PSE45_14955; alcohol dehydrogenase, propanol-preferring: PSE45_14955, adhP (PSE45_22050).
- Aldehyde <=> Fatty acid. Aldehyde + NAD+ + H2O <=> Fatty acid + NADH + H+ (R00631, EC 1.2.1.3). Catalysed by aldehyde dehydrogenase (NAD+): PSE45_14960.
- Fatty acid => alpha-Hydroxy fatty acid. [Reduced NADPH---hemoprotein reductase] + Fatty acid + Oxygen <=> alpha-Hydroxy fatty acid + [Oxidized NADPH---hemoprotein reductase] + H2O (R04121, EC 1.14.14.1). Catalysed by cytochrome P450 / NADPH-cytochrome P450 reductase: PSE45_18520.

Modules complete in this genome
- beta-Oxidation, acyl-CoA synthesis (M00086)
